# Chromatin organisation > DNA methylation > RNA-independent DNA methylation > ASI1-AIPP1-EDM2 chromatin silencing regulator complex

Organism: Chenopodium quinoa
Source: MapMan bin assignment (PLAZA 5.0)

Chromatin organisation > DNA methylation > RNA-independent DNA methylation > ASI1-AIPP1-EDM2 chromatin silencing regulator complex > component ASI1/IBM2 (6):
AUR62007144, AUR62018868, AUR62031278, LOC110698708, LOC110703297, LOC110717040

Chromatin organisation > DNA methylation > RNA-independent DNA methylation > ASI1-AIPP1-EDM2 chromatin silencing regulator complex > component AIPP1/EDM3 (4):
LOC110734590, LOC110727545, LOC110733042, LOC110700291

Chromatin organisation > DNA methylation > RNA-independent DNA methylation > ASI1-AIPP1-EDM2 chromatin silencing regulator complex > component EDM2 (2):
AUR62024755, AUR62015915

Identifier: 12.5.2.5
Parent bin: Chromatin organisation > DNA methylation > RNA-independent DNA methylation
Child terms with annotated genes: Chromatin organisation > DNA methylation > RNA-independent DNA methylation > ASI1-AIPP1-EDM2 chromatin silencing regulator complex > component ASI1/IBM2 (6); Chromatin organisation > DNA methylation > RNA-independent DNA methylation > ASI1-AIPP1-EDM2 chromatin silencing regulator complex > component AIPP1/EDM3 (4); Chromatin organisation > DNA methylation > RNA-independent DNA methylation > ASI1-AIPP1-EDM2 chromatin silencing regulator complex > component EDM2 (2)
